Organism: Acer truncatum
Source: MapMan bin assignment (PLAZA 5.0)

Genes assigned to this bin (2):
- Atru.chr3.1242
- Atru.chr13.1007

MapMan bin: Cytoskeleton organisation > microfilament network > actin-membrane compartment interaction > NET-type actin-membrane nexus protein families > actin-binding protein (NET2)
Identifier: 20.2.5.1.2
Parent bin: Cytoskeleton organisation > microfilament network > actin-membrane compartment interaction > NET-type actin-membrane nexus protein families
